Urate degradation in Thermomonospora echinospora

Class: Purine metabolism. Proteins placed by automatic annotation (unreviewed entries).

Sub-pathway: (S)-allantoin from urate
Step 1 of 3: factor independent urate hydroxylase (EC 1.7.3.3). Genes: SAMN04489712_1075 (A0A1H6BD73)
  urate + O2 + H2O = 5-hydroxyisourate + H2O2 [RHEA:21368]
